Amino acid metabolism > biosynthesis > shikimate family > shikimate pathway > 5-enolpyruvyl-shikimate 3-phosphate (EPSP) synthase
Elaeis guineensis, MapMan bin assignment (PLAZA 5.0)

Identifier: 4.1.5.1.5
Parent bin: Amino acid metabolism > biosynthesis > shikimate family > shikimate pathway

Genes assigned to this bin (3):
- p5.00_sc00013_p0003
- p5.00_sc00013_p0004
- p5.00_sc00062_p0048
